Pathway: Biotin metabolism - Candidatus Ishikawaella capsulata
KEGG pathway icp00780
Organism: Candidatus Ishikawaella capsulata (Prokaryotes > Bacteria > Enterobacteria > Ishikawella)
Derived from the reference map by orthology, which does not show that the pathway is active here.
Class: Metabolism > Metabolism of cofactors and vitamins

Biotin (vitamin H or vitamin B7) is the essential cofactor of biotin-dependent carboxylases, such as pyruvate carboxylase and acetyl-CoA carboxylase. Mammals cannot synthesize biotin, while in bacteria, fungi, and plants it is synthesized from pimelate thioester through different pathways. In E. coli and many organisms, pimelate thioester is derived from malonyl-ACP. The pathway starts with the methylation to malonyl-ACP methyl ester, followed by the fatty acid chain elongation cycle to form pimeloyl-ACP methyl ester, which is then demethylated to form pimeloyl-ACP. Pimeloyl-ACP is converted to biotin through the final four steps in the biotin bicyclic ring assembly, which are conserved among biotin-producing organisms. In B. subtilis, biotin is derived from pimeloyl-ACP formed by oxidative cleavage of long-chain acyl-ACPs. Some bacteria synthesize biotin from pimeloyl-CoA derived from pimelate. Biotin is covalently attached to biotin-dependent carboxylase by biotin protein ligase, also known as holocarboxylase synthase in mammals, to form an active holocarboxylase. After degradation of the biotinylated carboxylase into biocytin, it is further degraded by biotinidase to release free biotin, which is recycled in holocarboxylase synthesis. Biotin is catabolized by beta-oxidation of the valeric acid side chain or oxidation of sulfur in the heterocyclic ring.

## Pimeloyl-ACP biosynthesis, BioC-BioH pathway, malonyl-ACP => pimeloyl-ACP (module M00572, complete in this genome)
(1) Malonyl-[acyl-carrier protein] => Malonyl-[acp] methyl ester. S-Adenosyl-L-methionine + Malonyl-[acyl-carrier protein] <=> S-Adenosyl-L-homocysteine + Malonyl-[acp] methyl ester (R09543, EC 2.1.1.197). Catalysed by malonyl-CoA O-methyltransferase: bioC (ICMP_476).
(2) Malonyl-[acp] methyl ester => 3-Ketoglutaryl-[acp] methyl ester. Malonyl-[acp] methyl ester + Malonyl-[acyl-carrier protein] <=> 3-Ketoglutaryl-[acp] methyl ester + CO2 + Acyl-carrier protein (R10115, EC 2.3.1.41). Catalysed by 3-oxoacyl-[acyl-carrier-protein] synthase I: fabB (ICMP_099).
(3) 3-Ketoglutaryl-[acp] methyl ester => 3-Hydroxyglutaryl-[acp] methyl ester. 3-Ketoglutaryl-[acp] methyl ester + NADPH + H+ <=> 3-Hydroxyglutaryl-[acp] methyl ester + NADP+ (R10116, EC 1.1.1.100). Catalysed by 3-oxoacyl-[acyl-carrier protein] reductase: fabG (ICMP_370).
(4) 3-Hydroxyglutaryl-[acp] methyl ester => Enoylglutaryl-[acp] methyl ester. 3-Hydroxyglutaryl-[acp] methyl ester <=> Enoylglutaryl-[acp] methyl ester + H2O (R10117, EC 4.2.1.59). Catalysed by 3-hydroxyacyl-[acyl-carrier-protein] dehydratase: fabZ (ICMP_197).
(5) Enoylglutaryl-[acp] methyl ester => Glutaryl-[acp] methyl ester. Enoylglutaryl-[acp] methyl ester + NADPH + H+ <=> Glutaryl-[acp] methyl ester + NADP+ (R10118, EC 1.3.1.10). Catalysed by enoyl-[acyl-carrier protein] reductase I: fabI (ICMP_083).
(6) Glutaryl-[acp] methyl ester => 3-Ketopimeloyl-[acp] methyl ester. Glutaryl-[acp] methyl ester + Malonyl-[acyl-carrier protein] <=> 3-Ketopimeloyl-[acp] methyl ester + CO2 + Acyl-carrier protein (R10119, EC 2.3.1.41). Catalysed by 3-oxoacyl-[acyl-carrier-protein] synthase I: fabB.
(7) 3-Ketopimeloyl-[acp] methyl ester => 3-Hydroxypimeloyl-[acp] methyl ester. 3-Ketopimeloyl-[acp] methyl ester + NADPH + H+ <=> 3-Hydroxypimeloyl-[acp] methyl ester + NADP+ (R10120, EC 1.1.1.100). Catalysed by 3-oxoacyl-[acyl-carrier protein] reductase: fabG.
(8) 3-Hydroxypimeloyl-[acp] methyl ester => Enoylpimeloyl-[acp] methyl ester. 3-Hydroxypimeloyl-[acp] methyl ester <=> Enoylpimeloyl-[acp] methyl ester + H2O (R10121, EC 4.2.1.59). Catalysed by 3-hydroxyacyl-[acyl-carrier-protein] dehydratase: fabZ.
(9) Enoylpimeloyl-[acp] methyl ester => Pimeloyl-[acyl-carrier protein] methyl ester. Enoylpimeloyl-[acp] methyl ester + NADPH + H+ <=> Pimeloyl-[acyl-carrier protein] methyl ester + NADP+ (R10122, EC 1.3.1.10). Catalysed by enoyl-[acyl-carrier protein] reductase I: fabI.
(10) Pimeloyl-[acyl-carrier protein] methyl ester => Pimeloyl-[acyl-carrier protein]. Pimeloyl-[acyl-carrier protein] methyl ester + H2O <=> Pimeloyl-[acyl-carrier protein] + Methanol (R09725, EC 3.1.1.85). Catalysed by pimeloyl-[acyl-carrier protein] methyl ester esterase: bioH (ICMP_114).

## Biotin biosynthesis, pimeloyl-ACP/CoA => biotin (module M00123, complete in this genome)
(1) Pimeloyl-[acyl-carrier protein] => 8-Amino-7-oxononanoate. Pimeloyl-[acyl-carrier protein] + L-Alanine <=> 8-Amino-7-oxononanoate + Acyl-carrier protein + CO2 (R10124, EC 2.3.1.47). Catalysed by 8-amino-7-oxononanoate synthase: bioF (ICMP_477).
(2) New starting compound: Pimeloyl-CoA => 8-Amino-7-oxononanoate. Pimeloyl-CoA + L-Alanine <=> 8-Amino-7-oxononanoate + CoA + CO2 (R03210, EC 2.3.1.47). Catalysed by 8-amino-7-oxononanoate synthase: bioF.
(3) 8-Amino-7-oxononanoate => 7,8-Diaminononanoate. S-Adenosyl-L-methionine + 8-Amino-7-oxononanoate <=> S-Adenosyl-4-methylthio-2-oxobutanoate + 7,8-Diaminononanoate (R03231, EC 2.6.1.62). Catalysed by adenosylmethionine---8-amino-7-oxononanoate aminotransferase: bioA (ICMP_479).
(4) 7,8-Diaminononanoate => Dethiobiotin. ATP + 7,8-Diaminononanoate + CO2 <=> ADP + Orthophosphate + Dethiobiotin (R03182, EC 6.3.3.3). Catalysed by dethiobiotin synthetase: bioD (ICMP_475).
(5) Dethiobiotin => Biotin. Dethiobiotin + Sulfur donor + 2 S-Adenosyl-L-methionine + 2 e- + 2 H+ <=> Biotin + 2 L-Methionine + 2 5'-Deoxyadenosine (R01078, EC 2.8.1.6). Catalysed by biotin synthase: bioB (ICMP_478).

## Further reactions
- 8-Amino-7-(carboxyamino)nonanoate => Dethiobiotin. 8-Amino-7-(carboxyamino)nonanoate + ATP <=> Dethiobiotin + ADP + Orthophosphate (R12934, EC 6.3.3.3). Catalysed by dethiobiotin synthetase: bioD.
- Biotin => Biotinyl-5'-AMP. ATP + Biotin <=> Diphosphate + Biotinyl-5'-AMP (R01074, EC 6.3.4.15). Catalysed by BirA family transcriptional regulator, biotin operon repressor / biotin---[acetyl-CoA-carboxylase] ligase: birA (ICMP_537).
- Biotinyl-5'-AMP => Holo-[carboxylase]. Biotinyl-5'-AMP + Apo-[carboxylase] <=> AMP + Holo-[carboxylase] (R05145, EC 6.3.4.15). Catalysed by BirA family transcriptional regulator, biotin operon repressor / biotin---[acetyl-CoA-carboxylase] ligase: birA.

## Modules complete in this genome
- Biotin biosynthesis, pimeloyl-ACP/CoA => biotin (M00123)
- Pimeloyl-ACP biosynthesis, BioC-BioH pathway, malonyl-ACP => pimeloyl-ACP (M00572)
